# LOC104804217 targets

Organism: Tarenaya hassleriana
Source: PlantRegMap
Method: promoter motif matches that lie in conserved elements or pass the FunTFBS conservation filter

Targets with a functional binding site (FunTFBS) (25):
LOC104817705, LOC104804217, LOC104809341, LOC104806261, LOC104825486, LOC104813112, LOC104807297, LOC104827546, LOC104798410, LOC104807267, LOC104818949, LOC104816049, LOC104827489, LOC104804107, LOC104804070, TRNAL-AAG, LOC104816979, LOC104807573, LOC104817312, LOC104808149, LOC104822667, LOC104826191, LOC104820759, LOC104826189, LOC104800377

Targets with a motif in a conserved element (88):
LOC104798633, LOC104798677, LOC104798885, LOC104798943, LOC104798975, LOC104799095, LOC104799758, LOC104800590, LOC104801241, LOC104801258, LOC104801442, LOC104801445, LOC104802639, LOC104802640, LOC104803092, LOC104803128, LOC104803593, LOC104803823, LOC104803864, LOC104803866, LOC104804380, LOC104805300, LOC104805640, LOC104806201, LOC104806449,
LOC104806464, LOC104806621, LOC104806987, LOC104807351, LOC104808956, LOC104808999, LOC104809298, LOC104809426, LOC104809671, LOC104810071, LOC104810301, LOC104810463, LOC104810489, LOC104810882, LOC104811438, LOC104811470, LOC104811983, LOC104812311, LOC104812738, LOC104813157, LOC104813203, LOC104813600, LOC104813604, LOC104813982, LOC104814007,
LOC104814222, LOC104815021, LOC104815023, LOC104815184, LOC104815768, LOC104816686, LOC104817143, LOC104817241, LOC104817504, LOC104817749, LOC104817883, LOC104817968, LOC104818896, LOC104819015, LOC104819022, LOC104819024, LOC104819791, LOC104820391, LOC104820955, LOC104821537, LOC104821710, LOC104821751, LOC104822454, LOC104822735, LOC104822994,
LOC104823453, LOC104823525, LOC104823976, LOC104824001, LOC104824329, LOC104825147, LOC104825652, LOC104825864, LOC104826354, LOC104826624, LOC104827723, TRNAH-GUG, TRNAT-AGU

Product: myb family transcription factor EFM-like
